EMBL GEMs Pacificimonas flava JLT2012: Cysteine Metabolism
Organism: Pacificimonas flava JLT2012
14 reactions and 19 genes.
The model file names no subsystems; reactions are grouped by the subsystem or pathway that their identifiers have in BiGG, VMH, KEGG or MetaCyc, so a group may be only a fragment of its pathway.

1. Alanyl aminopeptidase (cys-gly), EC 3.4.13.18
   Cys-Gly + H2O → L-Cysteine + Glycine  (cytosol)
   Genes: WP_088712634.1 or WP_088712731.1 or WP_088712859.1

2. Cysteine synthase  Thiosulfate, EC 2.5.1.47, 2.5.1.49, 4.2.99.8
   O-Acetyl-L-serine + Reduced thioredoxin + Thiosulfate ⇌ Acetate + L-Cysteine + H+ + Sulfite + Oxidized thioredoxin  (cytosol)
   Genes: WP_088712591.1

3. Cysteine Desulfhydrase, EC 4.4.1.8
   L-Cysteine + H2O → Hydrogen sulfide + Ammonium + Pyruvate  (cytosol)
   Genes: WP_088711795.1 or WP_088712414.1

4. Cysteine synthase, EC 2.5.1.65
   O-Acetyl-L-serine + Hydrogen sulfide → Acetate + L-Cysteine + H+  (cytosol)
   Genes: WP_088711351.1 or WP_088712591.1

5. Cysteine desulfurase
   L-Cysteine → L-Alanine + Sulfur  (cytosol)
   Genes: WP_088712731.1

6. Cysteine synthase, EC 2.5.1.47, 2.5.1.65
   O-Acetyl-L-serine + Hydrogen sulfide → Acetate + L-Cysteine  (cytosol)
   Genes: WP_088712591.1

7. Sulfite reductase  NADPH2, EC 1.8.1.2
   5 H+ + 3 Nicotinamide adenine dinucleotide phosphate - reduced + Sulfite → 3 H2O + Hydrogen sulfide + 3 Nicotinamide adenine dinucleotide phosphate  (cytosol)

8. Sulfate adenyltransferase, EC 2.7.7.4
   ATP + GTP + H2O + Sulfate → Adenosine 5'-phosphosulfate + GDP + Phosphate + Diphosphate  (cytosol)
   Genes: WP_088712136.1 or (WP_088712315.1 and WP_088712316.1)

9. Adenylyl-sulfate kinase, EC 2.7.1.25
   Adenosine 5'-phosphosulfate + ATP → ADP + H+ + 3'-Phosphoadenylyl sulfate  (cytosol)
   Genes: WP_088711647.1

10. Phosphoadenylyl-sulfate reductase (thioredoxin), EC 1.8.4.8
   3'-Phosphoadenylyl sulfate + Reduced thioredoxin → 2 H+ + Adenosine 3',5'-bisphosphate + Sulfite + Oxidized thioredoxin  (cytosol)
   Genes: WP_088711548.1 or WP_088712271.1

11. 3',5'-bisphosphate nucleotidase, EC 3.1.3.7
   H2O + Adenosine 3',5'-bisphosphate → AMP + Phosphate  (cytosol)
   Genes: WP_088711580.1 or WP_088712314.1

12. Phosphoadenylyl-sulfate reductase (glutaredoxin), EC 1.8.4.8
   Glutaredoxin (reduced) + 3'-Phosphoadenylyl sulfate → Glutaredoxin (oxidized) + 2 H+ + Adenosine 3',5'-bisphosphate + Sulfite  (cytosol)
   Genes: WP_088711232.1 or WP_088711961.1

13. Serine O-acetyltransferase, EC 2.3.1.30
   Acetyl-CoA + L-Serine ⇌ O-Acetyl-L-serine + Coenzyme A  (cytosol)
   Genes: WP_088712671.1

14. O-acetyl-L-serine sulfhydrylase, EC 2.5.1.47
   O-Acetyl-L-serine + Thiosulfate → Acetate + S-Sulfo-L-cysteine  (cytosol)
   Genes: WP_088712591.1 or WP_088713418.1

Genes: WP_088711647.1, WP_088712591.1, WP_088712634.1, WP_088712731.1, WP_088712859.1, WP_088711580.1, WP_088712314.1, WP_088711795.1, WP_088712414.1, WP_088711351.1, WP_088711548.1, WP_088712271.1, WP_088711232.1, WP_088711961.1, WP_088712136.1, WP_088712315.1, WP_088712316.1, WP_088712671.1, WP_088713418.1